L-serine biosynthesis in Psychrobacter nivimaris

Class: Amino-acid biosynthesis. Proteins placed by automatic annotation (unreviewed entries).

Sub-pathway: L-serine from 3-phospho-D-glycerate
Step 1 of 3: phosphoglycerate dehydrogenase (EC 1.1.1.95); 2-oxoglutarate reductase (EC 1.1.1.399). Genes: FQV37_126 (A0A6N7BZ34)
  (2R)-3-phosphoglycerate + NAD(+) = 3-phosphooxypyruvate + NADH + H(+) [RHEA:12641]
  (R)-2-hydroxyglutarate + NAD(+) = 2-oxoglutarate + NADH + H(+) [RHEA:49612]
Step 2 of 3: phosphoserine transaminase (EC 2.6.1.52). Genes: serC (FQV37_390, A0A6N7C0K2)
  O-phospho-L-serine + 2-oxoglutarate = 3-phosphooxypyruvate + L-glutamate [RHEA:14329]
  4-(phosphooxy)-L-threonine + 2-oxoglutarate = (R)-3-hydroxy-2-oxo-4-phosphooxybutanoate + L-glutamate [RHEA:16573]
Step 3 of 3: phosphoserine phosphatase (EC 3.1.3.3). Genes: FQV37_2036 (A0A6N7BXA9)
  O-phospho-L-serine + H2O = L-serine + phosphate [RHEA:21208]
  O-phospho-D-serine + H2O = D-serine + phosphate [RHEA:24873]
